Aromatic amino acid biosynthesis in Actinokineospora UTMC 2448

Genome GCF_024760565.1 (Actinomycetota); 19 of 23 orthologous groups present.

- AroGA, 3-deoxy-D-arabino-heptulosonate 7-phosphate (DAHP) synthase (COG2876; EC 2.5.1.54): Actkin_RS06375 (WP_258906350.1, 344 aa)
- AroG2, 3-deoxy-D-arabino-heptulosonate 7-phosphate (DAHP) synthase (COG3200; EC 2.5.1.54): Actkin_RS08025 (WP_189211929.1, 462 aa)
- AroB, 3-dehydroquinate synthetase (COG0337; EC 4.2.3.4): Actkin_RS10105 (WP_189214396.1, 369 aa)
- AroQ, 3-dehydroquinate dehydratase (COG0757; EC 4.2.1.10): Actkin_RS10110 (WP_258907899.1, 142 aa)
- AroE, Shikimate 5-dehydrogenase (COG0169; EC 1.1.1.25): Actkin_RS10085 (WP_258906839.1, 276 aa)
- AroK, Shikimate kinase (COG0703; EC 2.7.1.71): Actkin_RS10100 (WP_258907898.1, 164 aa)
- AroA, 5-enolpyruvylshikimate-3-phosphate synthase (COG0128; EC 2.5.1.19): Actkin_RS27510 (WP_258904789.1, 420 aa)
- AroC, Chorismate synthase (COG0082; EC 4.2.3.5): Actkin_RS10095 (WP_189214395.1, 396 aa)
- PheA, Chorismate mutase (COG1605; EC 5.4.99.5): Actkin_RS29200 (WP_189209584.1, 98 aa)
- AroH, Chorismate mutase AroH (COG4401; EC 5.4.99.5): Actkin_RS26195 (WP_258904615.1, 133 aa)
- PheA2, Prephenate dehydratase (COG0077; EC 4.2.1.51): Actkin_RS00635 (WP_189208916.1, 302 aa)
- TyrA, Prephenate dehydrogenase (COG0287; EC 1.3.1.12): Actkin_RS01075 (WP_258905519.1, 323 aa)
- TrpE, Anthranilate/para-aminobenzoate synthases component I (COG0147): Actkin_RS14020 (WP_258907507.1, 622 aa), Actkin_RS16460 (WP_258903275.1, 454 aa), Actkin_RS19495 (WP_258903707.1, 674 aa), Actkin_RS23180 (WP_258904246.1, 518 aa)
- PabA, Anthranilate/para-aminobenzoate synthase component II (glutamine amidotransferase) (COG0512): Actkin_RS00185 (WP_258905391.1, 216 aa), Actkin_RS14020 (WP_258907507.1, 622 aa), Actkin_RS19495 (WP_258903707.1, 674 aa)
- TrpD, Anthranilate phosphoribosyltransferase glycosyltransferase domain (COG0547; EC 2.4.2.18): Actkin_RS07870 (WP_258906525.1, 348 aa)
- TrpF, Phosphoribosylanthranilate isomerase (COG0135; EC 5.3.1.24): Actkin_RS25320 (WP_189213482.1, 194 aa)
- TrpC, Indole-3-glycerol phosphate synthase (COG0134; EC 4.1.1.48): Actkin_RS23170 (WP_189211516.1, 269 aa), Actkin_RS26340 (WP_189214054.1, 237 aa)
- TrpA, Tryptophan synthase alpha chain (COG0159; EC 4.2.1.20): Actkin_RS23160 (WP_258904244.1, 265 aa), Actkin_RS26335 (WP_258904633.1, 274 aa)
- TrpB, Tryptophan synthase beta chain (COG0133; EC 4.2.1.20): Actkin_RS23165 (WP_189211515.1, 410 aa)
Not found in this genome: AroG1 (COG0722), AroD (COG0710), AroK2 (COG1685), TrpB2 (COG1350)
